Organism: Diaporthe helianthi. Proteins placed by automatic annotation (unreviewed entries).

Sub-pathway: 5-aminolevulinate from glycine
Step 1 of 1: 5-aminolevulinate synthase (EC 2.3.1.37). Genes: DHEL01_v200058 (A0A2P5IGE0)
  succinyl-CoA + glycine + H(+) = 5-aminolevulinate + CO2 + CoA [RHEA:12921]

Sub-pathway: coproporphyrinogen-III from 5-aminolevulinate
Step 1 of 4: porphobilinogen synthase (EC 4.2.1.24). Genes: DHEL01_v207020 (A0A2P5HWH0)
  2 5-aminolevulinate = porphobilinogen + 2 H2O + H(+) [RHEA:24064]
Step 2 of 4: hydroxymethylbilane synthase (EC 2.5.1.61). Genes: DHEL01_v211114 (A0A2P5HJR9)
  4 porphobilinogen + H2O = hydroxymethylbilane + 4 NH4(+) [RHEA:13185]
Step 4 of 4: uroporphyrinogen decarboxylase (EC 4.1.1.37). Genes: DHEL01_v205453 (A0A2P5I101)
  uroporphyrinogen III + 4 H(+) = coproporphyrinogen III + 4 CO2 [RHEA:19865]
  uroporphyrinogen I + 4 H(+) = coproporphyrinogen I + 4 CO2 [RHEA:31239]

Not placed at a step:
Other members. Genes: DHEL01_v210510 (A0A2P5HLI9), DHEL01_v201895 (A0A2P5IB41), DHEL01_v200427 (A0A2P5IF77)

Pathway: protoporphyrin-IX biosynthesis (porphyrin-containing compound metabolism) in Diaporthe helianthi.
